Organism: Malus domestica

Inferred computationally, by protein orthology, from the curated rice pathway; names of forms and residue numbers follow that pathway's proteins.

Steps, following the curated links (steps without a link are placed after those that make their inputs):

(1) Conversion of L-Phe into phenylpyruvate utilizing 2-oxo-glutarate
Equation: L-Phe + 2OG → L-Glu + phenylpyruvate
Takes place in: cytosol
Where:
  L-Phe = L-phenylalanine zwitterion
  2OG = 2-oxoglutarate(2-)
  L-Glu = L-glutamate(1-)
  phenylpyruvate = keto-phenylpyruvic acid

(2) Conversion of cytosolic phenylpyruvate into phenylacetaldehyde
Equation: phenylpyruvate → CO2 + Phenylacetaldehyde
Takes place in: cytosol
Enzyme or catalyst: Homologues of PDC2, phenylpyruvate decarboxylase activity (EC 4.1.1.43)
Where:
  Homologues of PDC2 = any of LOC103447363, LOC103425939, MD12G0142500, MD12G0142600, LOC103425929, MD12G0143000, MD03G0054500
Follows, from another pathway: aromatic amino acid transferase
Leads to: step 3

(3) Conversion of cytosolic phenylacetaldehyde into phenylethanol
Equation: Phenylacetaldehyde + NADH → NAD+ + 2-phenylethanol
Takes place in: cytosol
Enzyme or catalyst: Homologues of ADH, alcohol dehydrogenase (NAD+) activity (EC 1.1.1.1)
Where:
  Homologues of ADH = any of MD10G0010600, MD10G0010700, LOC103409572, MD10G0010900, MD10G0010800

Participating genes (12): LOC103409572, LOC103425929, LOC103425939, LOC103447363, MD03G0054500, MD10G0010600, MD10G0010700, MD10G0010800, MD10G0010900, MD12G0142500, MD12G0142600, MD12G0143000

These steps make up the pathway: Phenylalanine degradation III
Plant Reactome R-MDO-1119267; GO: L-phenylalanine catabolic process (GO:0006559)

Part of: Amino acid catabolism